2-deoxy-D-ribose 1-phosphate degradation in Rhodococcus koreensis

Class: Carbohydrate degradation. Proteins placed by automatic annotation (unreviewed entries).

Sub-pathway: D-glyceraldehyde 3-phosphate and acetaldehyde from 2-deoxy-alpha-D-ribose 1-phosphate
Step 2 of 2: deoxyribose-phosphate aldolase (EC 4.1.2.4). Genes: deoC (SAMN04490239_7374, A0A1H4YXN3)
  2-deoxy-D-ribose 5-phosphate = D-glyceraldehyde 3-phosphate + acetaldehyde [RHEA:12821]
